# Cell cycle organisation > DNA replication > preinitiation > helicase auxiliary factor (CDT1)

Organism: Phyllostachys edulis
Source: MapMan bin assignment (PLAZA 5.0)

Genes assigned to this bin (8):
PH02Gene04540, PH02Gene11584, PH02Gene21097, PH02Gene26707, PH02Gene37300, PH02Gene38967, PH02Gene40453, PH02Gene47740

Identifier: 13.2.1.3
Parent bin: Cell cycle organisation > DNA replication > preinitiation
